A KEGG organism pathway
Organism: Sulfurimicrobium lacus skT11 (Prokaryotes > Bacteria > Betaproteobacteria > Sulfurimicrobium)
The steps and any description are KEGG's general ones. This genome's genes are matched to them by orthology.
Only part of this genome's gene assignments is listed here.

## Reactions
UDP-glucose <=> UDP-glucuronate. UDP-glucose + H2O + 2 NAD+ <=> UDP-glucuronate + 2 NADH + 2 H+ (R00286, EC 1.1.1.22). Catalysed by UDPglucose 6-dehydrogenase: udg2 (SKTS_07160).
D-Glucose 1-phosphate => UDP-glucose. UTP + D-Glucose 1-phosphate <=> Diphosphate + UDP-glucose (R00289, EC 2.7.7.9). Catalysed by UTP--glucose-1-phosphate uridylyltransferase: galU-1_1 (SKTS_21630), galU-1_2 (SKTS_23180).
2,5-Dioxopentanoate => 2-Oxoglutarate. 2,5-Dioxopentanoate + NAD+ + H2O <=> 2-Oxoglutarate + NADH + H+ (R11768, EC 1.2.1.-). Catalysed by alpha-ketoglutaric semialdehyde dehydrogenase: SKTS_36110.
D-Ribulose 5-phosphate <=> D-Xylulose 5-phosphate (R01529, EC 5.1.3.1). Catalysed by ribulose-phosphate 3-epimerase: rpe (SKTS_03260).
D-Ribulose <=> D-Ribulose 5-phosphate. ATP + D-Ribulose <=> ADP + D-Ribulose 5-phosphate (R01526, EC 2.7.1.47). Catalysed by D-ribulokinase: SKTS_21570.
D-Ribulose 1-phosphate <=> Glycerone phosphate + Glycolaldehyde (R12696, EC 4.1.2.17). Catalysed by L-fuculose-phosphate aldolase: SKTS_24680.

Name of this pathway: Pentose and glucuronate interconversions - Sulfurimicrobium lacus skT11
KEGG pathway slac00040
Class: Metabolism > Carbohydrate metabolism
